RNA processing > pre-mRNA splicing > U2-type-intron-specific major spliceosome > U5 small nuclear ribonucleoprotein particle (snRNP) > protein factor (U5-15kDa/YLS8)
Brachypodium distachyon, MapMan bin assignment (PLAZA 5.0)

Identifier: 16.2.1.4.1
Parent bin: RNA processing > pre-mRNA splicing > U2-type-intron-specific major spliceosome > U5 small nuclear ribonucleoprotein particle (snRNP)

Genes assigned to this bin (5):
- LOC100837346 (thioredoxin-like protein YLS8)
- LOC100837363 (thioredoxin-like protein YLS8)
- LOC100837645 (thioredoxin-like protein YLS8)
- LOC100841012 (thioredoxin-like protein YLS8)
- LOC100842233 (thioredoxin-like protein YLS8)
